# Renin-angiotensin system - Dipodomys ordii (Ord's kangaroo rat)
KEGG pathway dord04614
Organism: Dipodomys ordii (Ord's kangaroo rat) (Eukaryotes > Animals > Mammals > Rodents)
Derived from the reference map by orthology, which does not show that the pathway is active here.
Class: Organismal Systems > Endocrine system

## Interactions and regulation (reference wiring, genes placed by orthology)
* Angiotensin (1-7) activates Mas1.
* Alamandine activates Mrgprd.
* Ren activates Atp6ap2/105994460 [ATP6AP2].
* Angiotensin II activates Agtr2 and Agtr1.
* Angiotensin A activates Agtr2 and Agtr1.
* Angiotensin IV activates Lnpep.
* Angiotensin III activates Agtr2 and Agtr1.

## Genes
* Lnpep (105989819): leucyl-cystinyl aminopeptidase isoform X1 [K01257; EC 3.4.11.3]
* Ace (105998512): angiotensin-converting enzyme [K01283; EC 3.4.15.1]
* 105998551: angiotensin-converting enzyme-like [K01283; EC 3.4.15.1]
* Prcp (105984120): lysosomal Pro-X carboxypeptidase [K01285; EC 3.4.16.2]
* 105992486: cathepsin G-like [K01319; EC 3.4.21.20]
* Prep (105990064): prolyl endopeptidase [K01322; EC 3.4.21.26]
* 105994168: kallikrein-2-like [K01325; EC 3.4.21.35]
* Klk1 (105994284): kallikrein-1 [K01325; EC 3.4.21.35]
* 105994289: kallikrein-1-like isoform X1 [K01325; EC 3.4.21.35]
* 105994292: kallikrein-2-like [K01325; EC 3.4.21.35]
* 105992492: mast cell protease 4-like [K01329; EC 3.4.21.39]
* 105992493: chymase-like [K01329; EC 3.4.21.39]
* Ren (105986474): renin [K01380; EC 3.4.23.15]
* Mme (105985621): neprilysin [K01389; EC 3.4.24.11]
* Thop1 (105990473): thimet oligopeptidase [K01392; EC 3.4.24.15]
* Nln (105985385): neurolysin, mitochondrial isoform X1 [K01393; EC 3.4.24.16]
* Agtr1 (105996000): type-1 angiotensin II receptor [K04166]
* Agtr2 (105988237): angiotensin II receptor type 2 [K04167]
* Mas1 (105991825): proto-oncogene Mas [K04303]
* Mrgprd (105989067): Mas-related G protein-coupled receptor member D [K08392]
* Cpa3 (105995978): mast cell carboxypeptidase A [K08780; EC 3.4.17.1]
* Ace2 (105997641): angiotensin-converting enzyme 2 isoform X1 [K09708; EC 3.4.17.23]
* Agt (105984546): angiotensinogen [K09821]
* Anpep (105982298): aminopeptidase N [K11140; EC 3.4.11.2]
* Enpep (105991212): glutamyl aminopeptidase isoform X1 [K11141; EC 3.4.11.7]
* Ctsa (105981670): lysosomal protective protein [K13289; EC 3.4.16.5]
* Atp6ap2 (105993488): renin receptor [K19514]
* 105994460: renin receptor [K19514]
